L-alanine degradation via transaminase pathway in Pterocles burchelli

Class: Amino-acid degradation. Proteins placed by automatic annotation (unreviewed entries).

Sub-pathway: pyruvate from L-alanine
Step 1 of 1: alanine transaminase (EC 2.6.1.2). Genes: Gpt2_0 (PTEBUR_R05157, A0A7K5YF56), Gpt2_1 (PTEBUR_R02790, A0A7K5Z5Z9)
  L-alanine + 2-oxoglutarate = pyruvate + L-glutamate [RHEA:19453]
